A KEGG organism pathway
Organism: Sporomusa aerivorans (Prokaryotes > Bacteria > other Bacillota > Sporomusa)
Derived from the reference map by orthology, which does not show that the pathway is active here.
Only part of this genome's gene assignments is listed here.

[Reactions]
* Sulfate <=> Adenylyl sulfate. ATP + Sulfate <=> Diphosphate + Adenylyl sulfate (R00529, EC 2.7.7.4). Catalysed by sulfate adenylyltransferase subunit 2: cysD (SATMO3_13830).

The pathway described above: Sulfur metabolism - Sporomusa aerivorans
KEGG pathway saei00920
Class: Metabolism > Energy metabolism
